One subsystem of Path2Models BMID000000140805, a genome-scale metabolic model of Serratia proteamaculans (strain 568): 1 reaction and 1 gene.
The model assigns no subsystems; reactions are grouped by the KEGG pathway of their KEGG reaction, so a group may be only a fragment of its pathway. Arrows are two-way because the pipeline did not curate directions.

1. R09105, EC 3.1.1.-
   H(+) + 4-hydroxybenzoate + hydroquinone <=> 4-Hydroxyphenyl-4-hydroxybenzoate + H2O  (intracellular)
   Genes: Spro_2852
   KEGG R09105

Subsystem: Bisphenol degradation